Cell wall organisation > pectin > rhamnogalacturonan I > modification and degradation > rhamnogalacturonan-I O-acetyltransferase (TBL)
Lactuca sativa, MapMan bin assignment (PLAZA 5.0)

Identifier: 21.3.2.2.2
Parent bin: Cell wall organisation > pectin > rhamnogalacturonan I > modification and degradation

Genes assigned to this bin (2):
- Lsat_1_v5_gn_9_3961
- Lsat_1_v5_gn_5_74381
